Pathway: Biosynthesis of type II polyketide backbone - Streptomyces decoyicus
KEGG pathway sdw01056
Organism: Streptomyces decoyicus (Prokaryotes > Bacteria > Actinomycetota > Streptomyces)
The steps and any description are KEGG's general ones. This genome's genes are matched to them by orthology.
Class: Metabolism > Metabolism of terpenoids and polyketides

Reactions
Malonyl-CoA => 3,5,7,9,11,13,15-Heptaoxo-hexadecanoyl-[acp]. 8 Malonyl-CoA + Acyl-carrier protein <=> 3,5,7,9,11,13,15-Heptaoxo-hexadecanoyl-[acp] + 8 CO2 + 8 CoA (R09258, EC 2.3.1.-). Catalysed by minimal PKS ketosynthase (KS/KS alpha): K7C20_32760; minimal PKS chain-length factor (CLF/KS beta): K7C20_32765; minimal PKS acyl carrier protein: K7C20_32770.
3,5,7,9,11,13,15-Heptaoxo-hexadecanoyl-[acp] <=> 7,9,12-Octaketide intermediate 1 (R09259). Catalysed by minimal PKS ketosynthase (KS/KS alpha): K7C20_32760; minimal PKS chain-length factor (CLF/KS beta): K7C20_32765; minimal PKS acyl carrier protein: K7C20_32770.
7,9,12-Octaketide intermediate 1 => 7,9,12-Octaketide intermediate 2. 7,9,12-Octaketide intermediate 1 + NADPH + H+ <=> 7,9,12-Octaketide intermediate 2 + NADP+ (R09262, EC 1.1.1.-). Catalysed by ketoreductase: K7C20_32490.
Malonamoyl-[acyl-carrier protein] + Malonyl-CoA => 18-Carbamoyl-3,5,7,9,11,13,15,17-octaoxooctadecanoyl-[acp]. Malonamoyl-[acyl-carrier protein] + 8 Malonyl-CoA <=> 18-Carbamoyl-3,5,7,9,11,13,15,17-octaoxooctadecanoyl-[acp] + 8 CO2 + 8 CoA (R11516, EC 2.3.1.260). Catalysed by minimal PKS ketosynthase (KS/KS alpha): K7C20_32760; minimal PKS chain-length factor (CLF/KS beta): K7C20_32765; minimal PKS acyl carrier protein: K7C20_32770.
18-Carbamoyl-3,5,7,9,11,13,15,17-octaoxooctadecanoyl-[acp] => C-9 Reduced nonaketamide. 18-Carbamoyl-3,5,7,9,11,13,15,17-octaoxooctadecanoyl-[acp] + NADPH + H+ <=> C-9 Reduced nonaketamide + NADP+ (R06642, EC 1.1.1.-). Catalysed by ketoreductase: K7C20_32490.
Malonyl-CoA => 3,5,7,9,11,13,15,17,19-Nonaoxo-eicosanoyl-[acp]. 10 Malonyl-CoA + Acyl-carrier protein <=> 3,5,7,9,11,13,15,17,19-Nonaoxo-eicosanoyl-[acp] + 10 CO2 + 10 CoA (R06643, EC 2.3.1.235, 2.3.1.-). Catalysed by minimal PKS ketosynthase (KS/KS alpha): K7C20_32760; minimal PKS chain-length factor (CLF/KS beta): K7C20_32765; minimal PKS acyl carrier protein: K7C20_32770.
7,9,12-Decaketide intermediate 1 => 7,9,12-Decaketide intermediate 2. 7,9,12-Decaketide intermediate 1 + NADPH + H+ <=> 7,9,12-Decaketide intermediate 2 + NADP+ (R09263, EC 1.1.1.-). Catalysed by ketoreductase: K7C20_32490.
Acetyl-CoA + Malonyl-CoA => 3,5,7,9,11,13,15-Heptaoxo-hexadecanoyl-[acp]. Acetyl-CoA + 7 Malonyl-CoA + Acyl-carrier protein <=> 3,5,7,9,11,13,15-Heptaoxo-hexadecanoyl-[acp] + 7 CO2 + 7 CoA (R06635, EC 2.3.1.-). Catalysed by minimal PKS ketosynthase (KS/KS alpha): K7C20_32760; minimal PKS chain-length factor (CLF/KS beta): K7C20_32765; minimal PKS acyl carrier protein: K7C20_32770.
Butanoyl-CoA + Malonyl-CoA => 3,5,7,9,11,13,15-Heptaoxo-octadecanoyl-[acp]. Butanoyl-CoA + 7 Malonyl-CoA + Acyl-carrier protein <=> 3,5,7,9,11,13,15-Heptaoxo-octadecanoyl-[acp] + 7 CO2 + 7 CoA (R06637, EC 2.3.1.-). Catalysed by minimal PKS ketosynthase (KS/KS alpha): K7C20_32760; minimal PKS chain-length factor (CLF/KS beta): K7C20_32765; minimal PKS acyl carrier protein: K7C20_32770.
Malonyl-CoA + Propanoyl-CoA => 3,5,7,9,11,13,15,17,19-Nonaoxo-henicosanoyl-[acp]. Propanoyl-CoA + 9 Malonyl-CoA + Acyl-carrier protein <=> 3,5,7,9,11,13,15,17,19-Nonaoxo-henicosanoyl-[acp] + 9 CO2 + 9 CoA (R06644, EC 2.3.1.-). Catalysed by minimal PKS ketosynthase (KS/KS alpha): K7C20_32760; minimal PKS chain-length factor (CLF/KS beta): K7C20_32765; minimal PKS acyl carrier protein: K7C20_32770.
Links 7,9,12-Decaketide intermediate 4 and 7,9,12-Decaketide intermediate 5. 7,9,12-Decaketide intermediate 4 + NADPH + H+ <=> 7,9,12-Decaketide intermediate 5 + NADP+ (R09264, EC 1.1.1.-). Catalysed by ketoreductase: K7C20_32490.
Butanoyl-CoA + Malonyl-CoA => 3,5,7,9,11,13,15,17,19-Nonaoxo-docosanoyl-[acp]. Butanoyl-CoA + 9 Malonyl-CoA + Acyl-carrier protein <=> 3,5,7,9,11,13,15,17,19-Nonaoxo-docosanoyl-[acp] + 9 CO2 + 9 CoA (R06645, EC 2.3.1.-). Catalysed by minimal PKS ketosynthase (KS/KS alpha): K7C20_32760; minimal PKS chain-length factor (CLF/KS beta): K7C20_32765; minimal PKS acyl carrier protein: K7C20_32770.
